Sulfate assimilation in Burhinus bistriatus

Class: Sulfur metabolism. Proteins placed by automatic annotation (unreviewed entries).

Other members. Genes: Papss2 (BURBIS_R01067, A0A7K4ST31), Papss1 (BURBIS_R08732, A0A7K4T8V0)
